Phytohormone action > abscisic acid > perception and signalling
Chlamydomonas reinhardtii, MapMan bin assignment (PLAZA 5.0)

Identifier: 11.1.2
Parent bin: Phytohormone action > abscisic acid
Child terms with annotated genes: Phytohormone action > abscisic acid > perception and signalling > receptor activities (1); Phytohormone action > abscisic acid > perception and signalling > signal transducer (AIP2) (1); Phytohormone action > abscisic acid > perception and signalling > perception modulator (ABAR) (2)

Phytohormone action > abscisic acid > perception and signalling > receptor activities (1):
CHLRE_16g674739v5

Phytohormone action > abscisic acid > perception and signalling > signal transducer (AIP2) (1):
CHLRE_13g580750v5

Phytohormone action > abscisic acid > perception and signalling > perception modulator (ABAR) (2):
CHLRE_07g325500v5 CHLRE_11g477625v5
